MapMan bin: Coenzyme metabolism > NAD/NADP biosynthesis > Preiss-Handler salvage pathway > nicotinate phosphoribosyltransferase (NAPRT)
Species: Selaginella moellendorffii
Database: MapMan bin assignment (PLAZA 5.0)
Identifier: 7.9.2.2
Parent bin: Coenzyme metabolism > NAD/NADP biosynthesis > Preiss-Handler salvage pathway

Genes assigned to this bin (2):
- SMO358G0676
- SMO143G0022
